DUMP biosynthesis in Acetohalobium arabaticum DSM 5501

Class: Pyrimidine metabolism. Proteins placed by automatic annotation (unreviewed entries).

Sub-pathway: dUMP from dCTP (dUTP route)
Step 2 of 2: dUTP diphosphatase (EC 3.6.1.23). Genes: dut (Acear_1583, D9QRE8)
  dUTP + H2O = dUMP + diphosphate + H(+) [RHEA:10248]
